# Cellular respiration > oxidative phosphorylation > cytochrome c > CCM cytochrome c maturation system (system I) > apocytochrome-heme assembly complex > component CcmH

Organism: Glycine max
Source: MapMan bin assignment (MapMan store resource 533)

Genes assigned to this bin (2):
- LOC100306221 (uncharacterized LOC100306221)
- LOC102660330 (cytochrome c-type biogenesis CcmH-like mitochondrial protein)

Identifier: 2.4.4.2.3.3
Parent bin: Cellular respiration > oxidative phosphorylation > cytochrome c > CCM cytochrome c maturation system (system I) > apocytochrome-heme assembly complex
